Lysine degradation - Sphingomonas sanxanigenens
KEGG pathway ssan00310
Organism: Sphingomonas sanxanigenens (Prokaryotes > Bacteria > Alphaproteobacteria > Sphingomonas)
Derived from the reference map by orthology, which does not show that the pathway is active here.
Class: Metabolism > Amino acid metabolism

Reactions:
5-Oxopentanoate <=> Glutarate. 5-Oxopentanoate + NAD+ + H2O <=> Glutarate + NADH + H+ (R02401, EC 1.2.1.20). Catalysed by succinate-semialdehyde dehydrogenase / glutarate-semialdehyde dehydrogenase: NX02_09380, NX02_p1195, NX02_p1310.
Glutarate => Glutaryl-CoA. Glutarate + Succinyl-CoA <=> Glutaryl-CoA + Succinate (R13035, EC 2.8.3.-). Catalysed by glutaryl-CoA transferase: NX02_27155.
Glutaryl-CoA => Crotonoyl-CoA. Glutaryl-CoA + Electron-transferring flavoprotein <=> Crotonoyl-CoA + Reduced electron-transferring flavoprotein + CO2 (R02488, EC 1.3.8.6). Catalysed by glutaryl-CoA dehydrogenase: NX02_23360.
Crotonoyl-CoA => (S)-3-Hydroxybutanoyl-CoA. (S)-3-Hydroxybutanoyl-CoA <=> Crotonoyl-CoA + H2O (R03026, EC 4.2.1.17). Catalysed by enoyl-CoA hydratase: NX02_06410, NX02_08160.
Acetoacetyl-CoA => Acetyl-CoA. 2 Acetyl-CoA <=> CoA + Acetoacetyl-CoA (R00238, EC 2.3.1.9). Catalysed by acetyl-CoA C-acetyltransferase: NX02_00050, NX02_02310, NX02_02740, NX02_09175, NX02_10285, NX02_13370, NX02_17845.
L-Lysine <=> D-Lysine (R00460, EC 5.1.1.10). Catalysed by amino-acid racemase: NX02_26685.
Delta1-Piperideine-2-carboxylate => L-Pipecolate. L-Pipecolate + NADP+ <=> Delta1-Piperideine-2-carboxylate + NADPH + H+ (R02203, EC 1.5.1.21). Catalysed by delta1-piperideine-2-carboxylate reductase: NX02_14845.
[Dihydrolipoyllysine-residue succinyltransferase] S-glutaryldihydrolipoyllysine => Glutaryl-CoA. Glutaryl-CoA + Enzyme N6-(dihydrolipoyl)lysine <=> CoA + [Dihydrolipoyllysine-residue succinyltransferase] S-glutaryldihydrolipoyllysine (R02571, EC 2.3.1.61). Catalysed by 2-oxoglutarate dehydrogenase E2 component (dihydrolipoamide succinyltransferase): NX02_16525.
Enzyme N6-(dihydrolipoyl)lysine => Enzyme N6-(lipoyl)lysine. Enzyme N6-(dihydrolipoyl)lysine + NAD+ <=> Enzyme N6-(lipoyl)lysine + NADH + H+ (R07618, EC 1.8.1.4). Catalysed by dihydrolipoyl dehydrogenase: NX02_16520, NX02_20520.
4-Trimethylammoniobutanal => 4-Trimethylammoniobutanoate. 4-Trimethylammoniobutanal + NAD+ + H2O <=> 4-Trimethylammoniobutanoate + NADH + H+ (R03283, EC 1.2.1.3). Catalysed by aldehyde dehydrogenase (NAD+): NX02_02480, NX02_22645.
